AGORA2 Serratia marcescens UCI88: Benzoate degradation
Organism: Serratia marcescens UCI88
4 reactions and 7 genes.

reaction | equation | compartment | EC | gene rule | PMID
34DCCBR: protocatechuate 3,4-dioxygenase | Protocatechuate + O2 => 3-Carboxy-cis,cis-muconate + 2 H+ | cytosol | 1.13.11.3 | Serratia_marcescens_UCI88__.RAST.CDS.3207 or Serratia_marcescens_UCI88__.RAST.CDS.3208 | -
PCAB: 2-Carboxy-2,5-dihydro-5-oxofuran-2-acetate lyase (decyclizing) | 2-Carboxy-2,5-dihydro-5-oxofuran-2-acetate <=> 3-Carboxy-cis,cis-muconate + H+ | cytosol | 5.5.1.2 | Serratia_marcescens_UCI88__.RAST.CDS.3204 | -
CMLDC: 4-carboxymuconolactone decarboxylase | 2-Carboxy-2,5-dihydro-5-oxofuran-2-acetate + H+ => 5-Oxo-4,5-dihydrofuran-2-acetate + CO2 | cytosol | 4.1.1.44 | Serratia_marcescens_UCI88__.RAST.CDS.1412 or Serratia_marcescens_UCI88__.RAST.CDS.3205 | -
OXOAEL: 3-oxoadipate enol-lactone hydrolase | 5-Oxo-4,5-dihydrofuran-2-acetate + H2O => 3-Oxoadipate + H+ | cytosol | 3.1.1.24 | Serratia_marcescens_UCI88__.RAST.CDS.1324 or Serratia_marcescens_UCI88__.RAST.CDS.2423 | -

Genes: Serratia_marcescens_UCI88__.RAST.CDS.3207, Serratia_marcescens_UCI88__.RAST.CDS.3208, Serratia_marcescens_UCI88__.RAST.CDS.1412, Serratia_marcescens_UCI88__.RAST.CDS.3205, Serratia_marcescens_UCI88__.RAST.CDS.1324, Serratia_marcescens_UCI88__.RAST.CDS.2423, Serratia_marcescens_UCI88__.RAST.CDS.3204